Gut microbiome atlas model msp_0688: Thiamine metabolism
Organism: unclassified Lachnospiraceae (metagenomic species pangenome msp_0688)
11 reactions.
The model file names no subsystems; reactions are grouped by the subsystem or pathway that their identifiers have in BiGG, VMH, KEGG or MetaCyc, so a group may be only a fragment of its pathway.

- ATP + Toxopyrimidine => ADP + 4-Amino-5-phosphomethyl-2-methylpyrimidine in the cytosol. ATP:4-amino-5-hydroxymethyl-2-methylpyrimidine 5-phosphotransferase (EC 2.7.1.49), no gene assigned.
- ATP + 4-Amino-5-phosphomethyl-2-methylpyrimidine <=> ADP + 4-Amino-2-methyl-5-diphosphomethylpyrimidine in the cytosol. ATP:4-amino-2-methyl-5-phosphomethylpyrimidine phosphotransferase (EC 2.7.4.7), no gene assigned.
- H+ + 4-Methyl-5--2-phosphoethyl-thiazole + 4-Amino-2-methyl-5-diphosphomethylpyrimidine <=> PPi + Thiamine phosphate in the cytosol. 2-Methyl-4-amino-5-hydroxymethylpyrimidine-diphosphate:4-methyl-5- (EC 2.5.1.3), no gene assigned.
- ATP + Thiamine phosphate <=> ADP + TPP in the cytosol. ATP:thiamin-phosphate phosphotransferase (EC 2.7.4.16), no gene assigned.
- H2O + TPP => Phosphate + H+ + Thiamine phosphate in the cytosol. Thiamin diphosphate phosphohydrolase (EC 3.6.1.15), no gene assigned.
- H2O + Thiamine phosphate => Phosphate + H+ + Thiamin in the cytosol. thiamin phosphatase, extracellular (EC 3.1.3.-, 3.1.3.2), no gene assigned.
- ATP + Thiamin => AMP + TPP in the cytosol. ATP:thiamin pyrophosphotransferase (EC 2.7.6.2), no gene assigned.
- ATP + TPP <=> ADP + Thiamin triphosphate in the cytosol. ATP:thiamin pyrophosphotransferase (EC 2.7.4.15, 2.7.6.2), no gene assigned.
- ATP + 4-Methyl-5--2-hydroxyethyl-thiazole => ADP + 4-Methyl-5--2-phosphoethyl-thiazole in the cytosol. ATP:4-methyl-5-(2-hydroxyethyl)-thiazole 2-phosphotransferase (EC 2.7.1.50), no gene assigned.
- Pyruvate + H+ + Glyceraldehyde3-phosphate => CO2 + 1-deoxy-D-xylulose5-phosphate in the cytosol. 1-Deoxy-D-xylulose-5-phosphate pyruvate-lyase (carboxylating) (EC 2.2.1.7), no gene assigned.
- L-Cysteine + C15811 <=> L-Alanine + C15812 in the cytosol. L-cysteine:[ThiI] sulfurtransferase (EC 2.8.1.7), no gene assigned.